Organism: Vagococcus entomophilus. Proteins placed by automatic annotation (unreviewed entries).

Sub-pathway: 1,4-dihydroxy-2-naphthoate from chorismate
Step 2 of 7: 2-succinyl-5-enolpyruvyl-6-hydroxy-3-cyclohexene-1-carboxylic-acid synthase (EC 2.2.1.9). Genes: menD (CBF30_09470, A0A430AFI2)
  isochorismate + 2-oxoglutarate + H(+) = 5-enolpyruvoyl-6-hydroxy-2-succinyl-cyclohex-3-ene-1-carboxylate + CO2 [RHEA:25593]
Step 3 of 7: 2-succinyl-6-hydroxy-2,4-cyclohexadiene-1-carboxylate synthase (EC 4.2.99.20). Genes: menH (CBF30_09465, A0A430AFE8)
  5-enolpyruvoyl-6-hydroxy-2-succinyl-cyclohex-3-ene-1-carboxylate = (1R,6R)-6-hydroxy-2-succinyl-cyclohexa-2,4-diene-1-carboxylate + pyruvate [RHEA:25597]
Step 5 of 7: o-succinylbenzoate--CoA ligase (EC 6.2.1.26). Genes: menE (CBF30_09480, A0A430AFH0)
  2-succinylbenzoate + ATP + CoA = 2-succinylbenzoyl-CoA + AMP + diphosphate [RHEA:17009]
Step 6 of 7: 1,4-dihydroxy-2-naphthoyl-CoA synthase (EC 4.1.3.36). Genes: menB (CBF30_09485, A0A430AFF6)
  2-succinylbenzoyl-CoA + H(+) = 1,4-dihydroxy-2-naphthoyl-CoA + H2O [RHEA:26562]

Not placed at a step:
Other members. Genes: CBF30_09460 (A0A430AFH2)

Pathway: 1,4-dihydroxy-2-naphthoate biosynthesis (quinol/quinone metabolism) in Vagococcus entomophilus.
